L-proline biosynthesis in Leptospira biflexa serovar Patoc strain 'Patoc 1 (Paris)'

Class: Amino-acid biosynthesis. Proteins placed by automatic annotation (unreviewed entries).

Sub-pathway: L-glutamate 5-semialdehyde from L-glutamate
Step 1 of 2: glutamate 5-kinase (EC 2.7.2.11). Genes: proB (LEPBI_I1777, B0SRT8)
  L-glutamate + ATP = L-glutamyl 5-phosphate + ADP [RHEA:14877]

Sub-pathway: L-proline from L-glutamate 5-semialdehyde
Step 1 of 1: pyrroline-5-carboxylate reductase (EC 1.5.1.2). Genes: proC (LEPBI_I1336, B0SPC2)
  L-proline + NADP(+) = (S)-1-pyrroline-5-carboxylate + NADPH + 2 H(+) [RHEA:14109]
  L-proline + NAD(+) = (S)-1-pyrroline-5-carboxylate + NADH + 2 H(+) [RHEA:14105]
